A KEGG organism pathway
Organism: Delftia tsuruhatensis (Prokaryotes > Bacteria > Betaproteobacteria > Delftia)
Projected from a reference pathway through KEGG orthologs, so not all of it need apply to this organism.

Genes
BI380_24190: DNA-directed RNA polymerase subunit beta [K03043; EC 2.7.7.6]
BI380_24195: DNA-directed RNA polymerase subunit beta' [K03046; EC 2.7.7.6]
BI380_19465: DNA-directed RNA polymerase subunit alpha [K03040; EC 2.7.7.6]
BI380_14825: DNA-directed RNA polymerase subunit omega [K03060; EC 2.7.7.6]

This pathway is RNA polymerase - Delftia tsuruhatensis.
KEGG pathway dts03020
Class: Genetic Information Processing > Transcription
